Flp/Tad pili in Microvirga ossetica V53m

Genome GCF_002741015.1 (Alphaproteobacteria); 10 of 12 orthologous groups present.

- CpaA, Flp/Tad pilus assembly peptidase CpaA/TadV (COG4960): BB934_RS30745 (WP_237050501.1, 142 aa)
- CpaB, Flp/Tad pilus assembly protein CpaB/RcpC (COG3745): BB934_RS30740 (WP_099513692.1, 262 aa)
- CpaC, Flp/Tad pilus assembly secretin CpaC/RcpA (COG4964): BB934_RS30695 (WP_162299241.1, 510 aa)
- CpaE, Flp/Tad pilus assembly ATPase CpaE/TadZ, contains N-terminal REC/TadZ_N domain (COG4963): BB934_RS30735 (WP_099514280.1, 413 aa)
- CpaF, Flp/Tad pilus assembly ATPase CpaF/TadA (COG4962): BB934_RS30730 (WP_099513691.1, 497 aa)
- Flp, Flp/Tad pilus pilin protein Flp (COG3847): BB934_RS30750 (WP_099514281.1, 58 aa), BB934_RS30755 (WP_099513694.1, 58 aa)
- TadB, Flp/Tad pilus assembly platform protein TadB (COG4965): BB934_RS30725 (WP_099513690.1, 333 aa)
- TadC, Flp/Tad pilus assembly platform protein TadC (COG2064): BB934_RS30720 (WP_099513689.1, 319 aa)
- TadD, Flp/Tad pilus assembly pilotin TadD, contains TPR repeats (COG5010): BB934_RS10600 (WP_099509597.1, 476 aa), BB934_RS24150 (WP_099511964.1, 592 aa), BB934_RS27175 (WP_099512458.1, 590 aa), BB934_RS30685 (WP_237050498.1, 175 aa)
- TadE, Flp/Tad pilus assembly protein TadE/TadG (TadG includes C-terminal von Willebrand factor A (vWFA) domain) (COG4961): BB934_RS30705 (WP_099513686.1, 453 aa), BB934_RS30710 (WP_157934419.1, 191 aa)
Not found in this genome: RcpB (COG6008), TadF (COG6007)
